Other glycan degradation - Rhodobiaceae bacterium SMS8
KEGG pathway rbs00511
Organism: Rhodobiaceae bacterium SMS8 (Prokaryotes > Bacteria > Alphaproteobacteria > unclassified Rhodobiaceae)
Projected from a reference pathway through KEGG orthologs, so not all of it need apply to this organism.
Only part of this genome's gene assignments is listed here.
Class: Metabolism > Glycan biosynthesis and metabolism

Genes:
- exo_I (RHODOSMS8_02263): hexosaminidase [K12373; EC 3.2.1.52]
